Pathway: Folate transport and metabolism - Pseudalkalibacillus nanhaiensis
KEGG pathway pnh04981
Organism: Pseudalkalibacillus nanhaiensis (Prokaryotes > Bacteria > Bacilli > Pseudalkalibacillus)
The steps and any description are KEGG's general ones. This genome's genes are matched to them by orthology.
Only part of this genome's gene assignments is listed here.
Class: Organismal Systems > Digestive system

[Genes]
- glyA (V1497_17710): glycine hydroxymethyltransferase [K00600; EC 2.1.2.1]
